# Casp14
Organism: Rattus norvegicus (translated from human by orthology)
Evidence: text mining, prediction, high-throughput screens or automatic expansion of pathway diagrams; not curated as such by hand
Identifier: D3ZZ65

Text-mined or predicted regulation:
Hr induces transcription of Casp14 [ExTRI; PMID 23800061]
Transcription factors without a cited paper, each regulates transcription of Casp14: A0A0G2JXN7, A0A8I5ZMQ8, A6J8V5, A6JIQ4, Batf, Bcl11a, Chd2, E2f6, Ebf1, Ep300, Max, Mef2a, Nfkb1, Pax5, Rad21, Rxra, Smc3, Sp1, Spi1, Taf1, Tbp, Tcf12, Usf2, Wrnip1, Zeb1 [ENCODE-distal]; Egr1 [ENCODE-distal, PAZAR, DoRothEA confidence D]; Esr1, Foxa1, Gata3, Tfap2c [PAZAR, DoRothEA confidence D]